Organism: Amborella trichopoda
Source: MapMan bin assignment (PLAZA 5.0)

Genes assigned to this bin (1):
- ATR0751G201

MapMan bin: RNA biosynthesis > RNA polymerase I-dependent transcription > transcription termination factor (TTF1)
Identifier: 15.2.6
Parent bin: RNA biosynthesis > RNA polymerase I-dependent transcription
